# Other glycan degradation - Corynebacterium pseudopelargi
KEGG pathway cpso00511
Organism: Corynebacterium pseudopelargi (Prokaryotes > Bacteria > Actinomycetota > Corynebacterium)
Derived from the reference map by orthology, which does not show that the pathway is active here.
Class: Metabolism > Glycan biosynthesis and metabolism

## Genes
nanA (CPPEL_06340): Sialidase A precursor [K01186; EC 3.2.1.18]
